A KEGG organism pathway
Organism: Shewanella alkalitolerans (Prokaryotes > Bacteria > other Gammaproteobacteria > Shewanella)
Genes are placed on KEGG's reference pathway by orthology. The organism may not use every step.

[Reactions]
UDP-N-acetyl-alpha-D-glucosamine => UDP-N-acetyl-3-(1-carboxyvinyl)-D-glucosamine. Phosphoenolpyruvate + UDP-N-acetyl-alpha-D-glucosamine <=> UDP-N-acetyl-3-(1-carboxyvinyl)-D-glucosamine + Orthophosphate (R00660, EC 2.5.1.7). Catalysed by UDP-N-acetylglucosamine 1-carboxyvinyltransferase: murA (K0J45_16890).
UDP-N-acetyl-3-(1-carboxyvinyl)-D-glucosamine => UDP-N-acetylmuramate. UDP-N-acetylmuramate + NAD+ <=> UDP-N-acetyl-3-(1-carboxyvinyl)-D-glucosamine + NADH + H+ (R03191, EC 1.3.1.98). Catalysed by UDP-N-acetylmuramate dehydrogenase: murB (K0J45_00730).
UDP-N-acetylmuramate => UDP-N-acetylmuramoyl-L-alanine. ATP + UDP-N-acetylmuramate + L-Alanine <=> ADP + Orthophosphate + UDP-N-acetylmuramoyl-L-alanine (R03193, EC 6.3.2.8). Catalysed by UDP-N-acetylmuramate--alanine ligase: murC (K0J45_17720).
UDP-N-acetylmuramoyl-L-alanine => UDP-N-acetylmuramoyl-L-alanyl-D-glutamate. ATP + UDP-N-acetylmuramoyl-L-alanine + D-Glutamate <=> ADP + Orthophosphate + UDP-N-acetylmuramoyl-L-alanyl-D-glutamate (R02783, EC 6.3.2.9). Catalysed by UDP-N-acetylmuramoylalanine--D-glutamate ligase: murD (K0J45_17735).
UDP-N-acetylmuramoyl-L-alanyl-gamma-D-glutamyl-L-lysine + D-Alanyl-D-alanine => UDPMurNAc(oyl-L-Ala-D-gamma-Glu-L-Lys-D-Ala-D-Ala). ATP + UDP-N-acetylmuramoyl-L-alanyl-gamma-D-glutamyl-L-lysine + D-Alanyl-D-alanine <=> ADP + Orthophosphate + UDPMurNAc(oyl-L-Ala-D-gamma-Glu-L-Lys-D-Ala-D-Ala) (R04573, EC 6.3.2.10). Catalysed by UDP-N-acetylmuramoyl-tripeptide--D-alanyl-D-alanine ligase: murF (K0J45_17745).
UDPMurNAc(oyl-L-Ala-D-gamma-Glu-L-Lys-D-Ala-D-Ala) + di-trans,poly-cis-Undecaprenyl phosphate => MurAc(oyl-L-Ala-D-gamma-Glu-L-Lys-D-Ala-D-Ala)-diphospho-undecaprenol. UDPMurNAc(oyl-L-Ala-D-gamma-Glu-L-Lys-D-Ala-D-Ala) + di-trans,poly-cis-Undecaprenyl phosphate <=> UMP + MurAc(oyl-L-Ala-D-gamma-Glu-L-Lys-D-Ala-D-Ala)-diphospho-undecaprenol (R05629, EC 2.7.8.13). Catalysed by phospho-N-acetylmuramoyl-pentapeptide-transferase: mraY (K0J45_17740).
MurAc(oyl-L-Ala-D-gamma-Glu-L-Lys-D-Ala-D-Ala)-diphospho-undecaprenol => Undecaprenyl-diphospho-N-acetylmuramoyl-(N-acetylglucosamine)-L-alanyl-gamma-D-glutamyl-L-lysyl-D-alanyl-D-alanine. MurAc(oyl-L-Ala-D-gamma-Glu-L-Lys-D-Ala-D-Ala)-diphospho-undecaprenol + UDP-N-acetyl-alpha-D-glucosamine <=> Undecaprenyl-diphospho-N-acetylmuramoyl-(N-acetylglucosamine)-L-alanyl-gamma-D-glutamyl-L-lysyl-D-alanyl-D-alanine + UDP (R05662, EC 2.4.1.227). Catalysed by UDP-N-acetylglucosamine--N-acetylmuramyl-(pentapeptide) pyrophosphoryl-undecaprenol N-acetylglucosamine transferase: murG (K0J45_17725).
UDP-N-acetylmuramoyl-L-alanyl-D-glutamate => UDP-N-acetylmuramoyl-L-alanyl-gamma-D-glutamyl-meso-2,6-diaminopimelate. ATP + UDP-N-acetylmuramoyl-L-alanyl-D-glutamate + meso-2,6-Diaminoheptanedioate <=> ADP + Orthophosphate + UDP-N-acetylmuramoyl-L-alanyl-gamma-D-glutamyl-meso-2,6-diaminopimelate (R02788, EC 6.3.2.13). Catalysed by UDP-N-acetylmuramoyl-L-alanyl-D-glutamate--2,6-diaminopimelate ligase: murE (K0J45_17750).
UDP-N-acetylmuramoyl-L-alanyl-gamma-D-glutamyl-meso-2,6-diaminopimelate + D-Alanyl-D-alanine => UDP-N-acetylmuramoyl-L-alanyl-D-glutamyl-6-carboxy-L-lysyl-D-alanyl-D-alanine. ATP + UDP-N-acetylmuramoyl-L-alanyl-gamma-D-glutamyl-meso-2,6-diaminopimelate + D-Alanyl-D-alanine <=> ADP + Orthophosphate + UDP-N-acetylmuramoyl-L-alanyl-D-glutamyl-6-carboxy-L-lysyl-D-alanyl-D-alanine (R04617, EC 6.3.2.10). Catalysed by UDP-N-acetylmuramoyl-tripeptide--D-alanyl-D-alanine ligase: murF.
UDP-N-acetylmuramoyl-L-alanyl-D-glutamyl-6-carboxy-L-lysyl-D-alanyl-D-alanine + di-trans,poly-cis-Undecaprenyl phosphate => Undecaprenyl-diphospho-N-acetylmuramoyl-L-alanyl-D-glutamyl-meso-2,6-diaminopimeloyl-D-alanyl-D-alanine. UDP-N-acetylmuramoyl-L-alanyl-D-glutamyl-6-carboxy-L-lysyl-D-alanyl-D-alanine + di-trans,poly-cis-Undecaprenyl phosphate <=> UMP + Undecaprenyl-diphospho-N-acetylmuramoyl-L-alanyl-D-glutamyl-meso-2,6-diaminopimeloyl-D-alanyl-D-alanine (R05630, EC 2.7.8.13). Catalysed by phospho-N-acetylmuramoyl-pentapeptide-transferase: mraY.
Undecaprenyl-diphospho-N-acetylmuramoyl-L-alanyl-D-glutamyl-meso-2,6-diaminopimeloyl-D-alanyl-D-alanine => Undecaprenyl-diphospho-N-acetylmuramoyl-(N-acetylglucosamine)-L-alanyl-D-glutamyl-meso-2,6-diaminopimeloyl-D-alanyl-D-alanine. Undecaprenyl-diphospho-N-acetylmuramoyl-L-alanyl-D-glutamyl-meso-2,6-diaminopimeloyl-D-alanyl-D-alanine + UDP-N-acetyl-alpha-D-glucosamine <=> Undecaprenyl-diphospho-N-acetylmuramoyl-(N-acetylglucosamine)-L-alanyl-D-glutamyl-meso-2,6-diaminopimeloyl-D-alanyl-D-alanine + UDP (R05032, EC 2.4.1.227). Catalysed by UDP-N-acetylglucosamine--N-acetylmuramyl-(pentapeptide) pyrophosphoryl-undecaprenol N-acetylglucosamine transferase: murG.
UDP-N-acetyl-3-(1-carboxyvinyl)-D-glucosamine => UDP-N-acetylmuramate. UDP-N-acetylmuramate + NADP+ <=> UDP-N-acetyl-3-(1-carboxyvinyl)-D-glucosamine + NADPH + H+ (R03192, EC 1.3.1.98). Catalysed by UDP-N-acetylmuramate dehydrogenase: murB.
D-Alanine <=> D-Alanyl-D-alanine. ATP + 2 D-Alanine <=> ADP + Orthophosphate + D-Alanyl-D-alanine (R01150, EC 6.3.2.4). Catalysed by D-alanine-D-alanine ligase: K0J45_10925.
trans,trans-Farnesyl diphosphate => di-trans,poly-cis-Undecaprenyl diphosphate. trans,trans-Farnesyl diphosphate + 8 Isopentenyl diphosphate <=> di-trans,poly-cis-Undecaprenyl diphosphate + 8 Diphosphate (R06447, EC 2.5.1.31). Catalysed by undecaprenyl diphosphate synthase: uppS (K0J45_13525).
di-trans,poly-cis-Undecaprenyl diphosphate => di-trans,poly-cis-Undecaprenyl phosphate. di-trans,poly-cis-Undecaprenyl diphosphate + H2O <=> di-trans,poly-cis-Undecaprenyl phosphate + Orthophosphate (R05627, EC 3.6.1.27). Catalysed by undecaprenyl-diphosphatase: K0J45_05020; undecaprenyl-diphosphatase: K0J45_17245.

[Other genes on the map]
K0J45_01095: PBP1A family penicillin-binding protein [K05366; EC 2.4.99.28, 3.4.16.4]
mrcB (K0J45_16015): penicillin-binding protein 1B [K05365; EC 2.4.99.28, 3.4.16.4]
ftsW (K0J45_17730): cell division protein FtsW [K03588; EC 2.4.99.28]
rodA (K0J45_15095): rod shape-determining protein RodA [K05837; EC 2.4.99.28]
mrdA (K0J45_15090): penicillin-binding protein 2 [K05515; EC 3.4.16.4]
K0J45_17755: peptidoglycan glycosyltransferase FtsI [K03587; EC 3.4.16.4]
K0J45_15110: serine hydrolase [K07258; EC 3.4.16.4]
dacB (K0J45_10025): D-alanyl-D-alanine carboxypeptidase/D-alanyl-D-alanine-endopeptidase [K07259; EC 3.4.16.4, 3.4.21.-]

This pathway is Peptidoglycan biosynthesis - Shewanella alkalitolerans.
KEGG pathway shns00550
Class: Metabolism > Glycan biosynthesis and metabolism
